UMP biosynthesis via de novo pathway in Thiomonas delicata

Class: Pyrimidine metabolism. Proteins placed by automatic annotation (unreviewed entries).

Sub-pathway: (S)-dihydroorotate from bicarbonate
Step 1 of 3: carbamoyl-phosphate synthase (glutamine-hydrolyzing) (EC 6.3.5.5); glutaminase (EC 3.5.1.2). Genes: carA (THIARS_70472, A0A238D6Q1)
  hydrogencarbonate + L-glutamine + 2 ATP + H2O = carbamoyl phosphate + L-glutamate + 2 ADP + phosphate + 2 H(+) [RHEA:18633]
  L-glutamine + H2O = L-glutamate + NH4(+) [RHEA:15889]
Step 1 of 3: carbamoyl-phosphate synthase (glutamine-hydrolyzing) (EC 6.3.5.5); carbamoyl-phosphate synthase (ammonia) (EC 6.3.4.16). Genes: carB (THIARS_70474, A0A238D6T0)
  hydrogencarbonate + L-glutamine + 2 ATP + H2O = carbamoyl phosphate + L-glutamate + 2 ADP + phosphate + 2 H(+) [RHEA:18633]
  hydrogencarbonate + NH4(+) + 2 ATP = carbamoyl phosphate + 2 ADP + phosphate + 2 H(+) [RHEA:18029]
Step 2 of 3: aspartate carbamoyltransferase (EC 2.1.3.2). Genes: pyrB (THIARS_70302, A0A238D677)
  carbamoyl phosphate + L-aspartate = N-carbamoyl-L-aspartate + phosphate + H(+) [RHEA:20013]
Step 3 of 3: dihydroorotase (EC 3.5.2.3). Genes: pyrC (THIARS_60442, A0A238D3B3)
  (S)-dihydroorotate + H2O = N-carbamoyl-L-aspartate + H(+) [RHEA:24296]

Sub-pathway: orotate from (S)-dihydroorotate (quinone route)
Step 1 of 1: dihydroorotate dehydrogenase (quinone) (EC 1.3.5.2). Genes: pyrD (THIARS_60893, A0A238D4T4)
  (S)-dihydroorotate + a quinone = orotate + a quinol [RHEA:30187]

Sub-pathway: UMP from orotate
Step 1 of 2: orotate phosphoribosyltransferase (EC 2.4.2.10). Genes: pyrE (THIARS_50183, A0A238D122)
  orotidine 5'-phosphate + diphosphate = orotate + 5-phospho-alpha-D-ribose 1-diphosphate [RHEA:10380]
Step 2 of 2: orotidine-5'-phosphate decarboxylase (EC 4.1.1.23). Genes: pyrF (THIARS_40096, A0A238CZR5)
  orotidine 5'-phosphate + H(+) = UMP + CO2 [RHEA:11596]
